Methylglyoxal degradation in Lepidothrix coronata

Class: Secondary metabolite metabolism. Proteins placed by automatic annotation (unreviewed entries).

Sub-pathway: (R)-lactate from methylglyoxal
Step 1 of 2: lactoylglutathione lyase (EC 4.4.1.5). Genes: GLO1 (A0A6J0GJN5)
  (R)-S-lactoylglutathione = methylglyoxal + glutathione [RHEA:19069]
